A KEGG organism pathway
Organism: Abiotrophia defectiva (Prokaryotes > Bacteria > Bacilli > Abiotrophia)
Projected from a reference pathway through KEGG orthologs, so not all of it need apply to this organism.
Only part of this genome's gene assignments is listed here.

## Reactions
- (Indol-3-yl)acetamide => Indole-3-acetate. (Indol-3-yl)acetamide + H2O <=> Indole-3-acetate + Ammonia (R03096, EC 3.5.1.4). Catalysed by amidase: FOC79_03030.
- 2-Oxoadipate => Glutaryl-CoA. 2-Oxoadipate + CoA + NAD+ <=> Glutaryl-CoA + CO2 + NADH + H+ (R01933, EC 1.2.1.-). Catalysed by dihydrolipoyl dehydrogenase: lpdA (FOC79_09460).
- Acetoacetyl-CoA => Acetyl-CoA. 2 Acetyl-CoA <=> CoA + Acetoacetyl-CoA (R00238, EC 2.3.1.9). Catalysed by acetyl-CoA C-acetyltransferase: FOC79_02075.

Name of this pathway: Tryptophan metabolism - Abiotrophia defectiva
KEGG pathway adc00380
Class: Metabolism > Amino acid metabolism
